# Vesicle trafficking > post-Golgi trafficking > clathrin coated vesicle (CCV) machinery > AP-2 cargo adaptor complex > small subunit sigma (AP2S)

Organism: Oryza brachyantha
Source: MapMan bin assignment (PLAZA 5.0)

Genes assigned to this bin (1):
- LOC102706338 (AP-2 complex subunit sigma)

Identifier: 22.3.1.3.4
Parent bin: Vesicle trafficking > post-Golgi trafficking > clathrin coated vesicle (CCV) machinery > AP-2 cargo adaptor complex
